PpGpp biosynthesis in Natranaerovirga pectinivora

Class: Purine metabolism. Proteins placed by automatic annotation (unreviewed entries).

Sub-pathway: ppGpp from GTP
Step 1 of 2: GTP diphosphokinase (EC 2.7.6.5). Genes: EDC18_10177 (A0A4R3MPM2)
  GTP + ATP = guanosine 3'-diphosphate 5'-triphosphate + AMP [RHEA:22088]

Not placed at a step:
Other members. Genes: EDC18_10984 (A0A4R3MH20), EDC18_101302 (A0A4R3MUN1)
